Oropetium_20150105_15783 targets
Oropetium thomaeum, PlantRegMap

Method: promoter scan with the factor's binding motif, no further support

Genes with the motif in their promoter (152):
Oropetium_20150105_07569, Oropetium_20150105_21673, Oropetium_20150105_07638, Oropetium_20150105_27571, Oropetium_20150105_18582, Oropetium_20150105_11601, Oropetium_20150105_03775, Oropetium_20150105_06971, Oropetium_20150105_04655, Oropetium_20150105_19234, Oropetium_20150105_23992, Oropetium_20150105_18220, Oropetium_20150105_01105, Oropetium_20150105_27046, Oropetium_20150105_12804, Oropetium_20150105_25752, Oropetium_20150105_13005, Oropetium_20150105_27334, Oropetium_20150105_16903, Oropetium_20150105_09750, Oropetium_20150105_07337, Oropetium_20150105_11533, Oropetium_20150105_06787, Oropetium_20150105_05420, Oropetium_20150105_21759,
Oropetium_20150105_27408, Oropetium_20150105_24028, Oropetium_20150105_11004, Oropetium_20150105_17697, Oropetium_20150105_15109, Oropetium_20150105_08647, Oropetium_20150105_15563, Oropetium_20150105_19334, Oropetium_20150105_07005, Oropetium_20150105_26515, Oropetium_20150105_03335, Oropetium_20150105_24520, Oropetium_20150105_21879, Oropetium_20150105_17653, Oropetium_20150105_15810, Oropetium_20150105_06135, Oropetium_20150105_25922, Oropetium_20150105_25020, Oropetium_20150105_10193, Oropetium_20150105_21109, Oropetium_20150105_12251, Oropetium_20150105_04089, Oropetium_20150105_11706, Oropetium_20150105_05669, Oropetium_20150105_13463,
Oropetium_20150105_05710, Oropetium_20150105_15766, Oropetium_20150105_03292, Oropetium_20150105_07145, Oropetium_20150105_24582, Oropetium_20150105_16569, Oropetium_20150105_07070, Oropetium_20150105_24587, Oropetium_20150105_28084, Oropetium_20150105_10590, Oropetium_20150105_08140, Oropetium_20150105_01033, Oropetium_20150105_11657, Oropetium_20150105_05901, Oropetium_20150105_24460, Oropetium_20150105_14066, Oropetium_20150105_02694, Oropetium_20150105_28073, Oropetium_20150105_05977, Oropetium_20150105_07388, Oropetium_20150105_22811, Oropetium_20150105_11620, Oropetium_20150105_20503, Oropetium_20150105_04493, Oropetium_20150105_06345,
Oropetium_20150105_08813, Oropetium_20150105_17381, Oropetium_20150105_27121, Oropetium_20150105_00883, Oropetium_20150105_12838, Oropetium_20150105_18902, Oropetium_20150105_23139, Oropetium_20150105_07184, Oropetium_20150105_24043, Oropetium_20150105_23574, Oropetium_20150105_15888, Oropetium_20150105_23657, Oropetium_20150105_10282, Oropetium_20150105_00395, Oropetium_20150105_01571, Oropetium_20150105_08683, Oropetium_20150105_02552, Oropetium_20150105_03989, Oropetium_20150105_14853, Oropetium_20150105_19975, Oropetium_20150105_00907, Oropetium_20150105_20170, Oropetium_20150105_15646, Oropetium_20150105_15270, Oropetium_20150105_13811,
Oropetium_20150105_06463, Oropetium_20150105_12695, Oropetium_20150105_08468, Oropetium_20150105_27920, Oropetium_20150105_16027, Oropetium_20150105_04569, Oropetium_20150105_00671, Oropetium_20150105_15665, Oropetium_20150105_13543, Oropetium_20150105_17317, Oropetium_20150105_11003, Oropetium_20150105_04883, Oropetium_20150105_23870, Oropetium_20150105_06527, Oropetium_20150105_12074, Oropetium_20150105_16045, Oropetium_20150105_03783, Oropetium_20150105_02001, Oropetium_20150105_27778, Oropetium_20150105_21893, Oropetium_20150105_23784, Oropetium_20150105_25535, Oropetium_20150105_19965, Oropetium_20150105_13959, Oropetium_20150105_13356,
Oropetium_20150105_28348, Oropetium_20150105_21915, Oropetium_20150105_11430, Oropetium_20150105_12287, Oropetium_20150105_14388, Oropetium_20150105_18514, Oropetium_20150105_15562, Oropetium_20150105_06917, Oropetium_20150105_05330, Oropetium_20150105_22795, Oropetium_20150105_28025, Oropetium_20150105_12902, Oropetium_20150105_24479, Oropetium_20150105_03236, Oropetium_20150105_03646, Oropetium_20150105_21645, Oropetium_20150105_17384, Oropetium_20150105_08991, Oropetium_20150105_23070, Oropetium_20150105_20166, Oropetium_20150105_00046, Oropetium_20150105_05711, Oropetium_20150105_21784, Oropetium_20150105_03431, Oropetium_20150105_25925,
Oropetium_20150105_14450, Oropetium_20150105_15026
